MapMan bin: Cell wall organisation > cutin and suberin > export
Species: Durio zibethinus
Database: MapMan bin assignment (PLAZA 5.0)
Identifier: 21.9.4
Parent bin: Cell wall organisation > cutin and suberin
Child terms with annotated genes: Cell wall organisation > cutin and suberin > export > suberin/cutin lipid exporter (DSO) (2); Cell wall organisation > cutin and suberin > export > wax lipid exporter (CER5) (3); Cell wall organisation > cutin and suberin > export > cuticular lipid exporter (PEC1) (1); Cell wall organisation > cutin and suberin > export > cuticular lipid transfer accessory factor (LTPG) (2)

Cell wall organisation > cutin and suberin > export > suberin/cutin lipid exporter (DSO) (2):
Duzib205G1633, Duzib084G0552

Cell wall organisation > cutin and suberin > export > wax lipid exporter (CER5) (3):
Duzib168G0252, Duzib170G1123, Duzib150G0585

Cell wall organisation > cutin and suberin > export > cuticular lipid exporter (PEC1) (1):
- Duzib168G0947

Cell wall organisation > cutin and suberin > export > cuticular lipid transfer accessory factor (LTPG) (2):
Duzib248G1513, Duzib251G0118
